One subsystem of KBase model GCF_000022045.1, a genome-scale metabolic model of Cyanothece sp. PCC 7425: 15 reactions and 18 genes.
The model file names no subsystems; reactions are grouped by the subsystem or pathway that their identifiers have in BiGG, VMH, KEGG or MetaCyc, so a group may be only a fragment of its pathway.

reaction | equation | compartment | EC | gene rule | PMID
acetyl-CoA:L-serine O-acetyltransferase | Acetyl-CoA + L-Serine -> CoA + O-Acetyl-L-serine | cytosol | 2.3.1.30 | CYAN7425_RS00955 and CYAN7425_RS22535 | -
O3-acetyl-L-serine:hydrogen-sulfide 2-amino-2-carboxyethyltransferase | H2S + O-Acetyl-L-serine -> Acetate + L-Cysteine | cytosol | 2.5.1.47, 2.5.1.65 | (CYAN7425_RS13050 and CYAN7425_RS23685 and CYAN7425_RS06620) or CYAN7425_RS21405 | -
L-Cysteine hydrogen-sulfide-lyase (deaminating; pyruvate-forming) | H2O + L-Cysteine -> NH3 + Pyruvate + H+ + H2S | cytosol | 4.1.99.1, 4.4.1.1, 4.4.1.28 | CYAN7425_RS05235 | -
O4-succinyl-L-homoserine:hydrogen sulfide S-(3-amino-3-carboxypropyl)transferase | H2S + O-Succinyl-L-homoserine -> Succinate + Homocysteine | cytosol | 2.5.1.-, 2.5.1.48 | CYAN7425_RS13085 | -
5-Methyltetrahydrofolate:L-homocysteine S-methyltransferase | Homocysteine + 5-Methyltetrahydrofolate <-> L-Methionine + Tetrahydrofolate | cytosol | 2.1.1.13 | CYAN7425_RS16145 | -
ATP:L-methionine S-adenosyltransferase | H2O + ATP + L-Methionine -> Phosphate + PPi + S-Adenosyl-L-methionine + H+ | cytosol | 2.5.1.6 | CYAN7425_RS19275 | -
L-methionine:oxidized-thioredoxin S-oxidoreductase | H2O + L-Methionine + trdox <-> L-Methionine S-oxide + trdrd | cytosol | 1.8.4.13, 1.8.4.14 | CYAN7425_RS11530 and CYAN7425_RS19455 | -
O-acetyl-L-homoserine acetate-lyase (L-homocysteine forming) | H2S2O3 + O-Acetyl-L-homoserine + trdrd -> Acetate + H+ + Sulfite + Homocysteine + trdox | cytosol | - | CYAN7425_RS13085 and CYAN7425_RS20645 | -
S-Adenosyl-L-homocysteine hydrolase | H2O + S-Adenosyl-homocysteine <-> Homocysteine + Adenosine | cytosol | 3.3.1.1 | CYAN7425_RS20625 | -
O-acetyl-L-homoserine:hydrogen sulfide S-(3-amino-3-carboxypropyl)transferase | H2S + O-Acetyl-L-homoserine -> Acetate + Homocysteine | cytosol | 2.5.1.49, 4.2.99.10 | CYAN7425_RS13085 and CYAN7425_RS20645 | -
S-methyl-5'-thioadenosine:phosphate S-methyl-5-thio-alpha-D-ribosyl-transferase | Phosphate + 5-Methylthioadenosine <-> Adenine + methylthioribose-1-phosphate | cytosol | 2.4.2.28 | CYAN7425_RS16225 | -
5-Methylthio-5-deoxy-D-ribose-1-phosphate ketol-isomerase | methylthioribose-1-phosphate <-> methylthioribulose-1-phosphate | cytosol | 5.3.1.23 | CYAN7425_RS17695 | -
S-Methyl-5-thio-D-ribulose-1-phosphate hydro-lyase | methylthioribulose-1-phosphate -> H2O + 2,3-diketo5-methylthio-1-phosphopentane | cytosol | 4.2.1.109 | - | -
Acetyl-CoA:L-homoserine O-acetyltransferase | Acetyl-CoA + L-Homoserine -> CoA + O-Acetyl-L-homoserine | cytosol | 2.3.1.31 | CYAN7425_RS00430 and CYAN7425_RS13080 | -
2-keto-4-methylthiobutyrate transamination | L-Glutamate + 4-methylthio 2-oxobutyrate -> 2-Oxoglutarate + L-Methionine | cytosol | 2.6.1.5, 2.6.1.57 | - | -

Subsystem: Cysteine and methionine metabolism